MapMan bin: Protein biosynthesis > ribosome biogenesis > small ribosomal subunit (SSU) > SSU processome > pre-40S ribosomal subunit nuclear assembly > UtpA module
Species: Carpinus fangiana
Database: MapMan bin assignment (PLAZA 5.0)
Identifier: 17.1.3.2.1.2
Parent bin: Protein biosynthesis > ribosome biogenesis > small ribosomal subunit (SSU) > SSU processome > pre-40S ribosomal subunit nuclear assembly
Child terms with annotated genes: Protein biosynthesis > ribosome biogenesis > small ribosomal subunit (SSU) > SSU processome > pre-40S ribosomal subunit nuclear assembly > UtpA module > assembly factor (UTP4/PCN) (2); Protein biosynthesis > ribosome biogenesis > small ribosomal subunit (SSU) > SSU processome > pre-40S ribosomal subunit nuclear assembly > UtpA module > assembly factor (UTP10) (1); Protein biosynthesis > ribosome biogenesis > small ribosomal subunit (SSU) > SSU processome > pre-40S ribosomal subunit nuclear assembly > UtpA module > assembly factor (SWA1) (2)

Protein biosynthesis > ribosome biogenesis > small ribosomal subunit (SSU) > SSU processome > pre-40S ribosomal subunit nuclear assembly > UtpA module > assembly factor (UTP4/PCN) (2):
- Cfa027112
- Cfa013762

Protein biosynthesis > ribosome biogenesis > small ribosomal subunit (SSU) > SSU processome > pre-40S ribosomal subunit nuclear assembly > UtpA module > assembly factor (UTP10) (1):
- Cfa013573

Protein biosynthesis > ribosome biogenesis > small ribosomal subunit (SSU) > SSU processome > pre-40S ribosomal subunit nuclear assembly > UtpA module > assembly factor (SWA1) (2):
- Cfa004766
- Cfa022606
